Gluconeogenesis in Intestinimonas butyriciproducens

Class: Carbohydrate biosynthesis. Proteins placed by automatic annotation (unreviewed entries).

Member: fructose-bisphosphatase (EC 3.1.3.11). Genes: fbp (IB211_01362c, A0A0S2W345)
  beta-D-fructose 1,6-bisphosphate + H2O = beta-D-fructose 6-phosphate + phosphate [RHEA:11064]
Member: glucose-6-phosphate isomerase (EC 5.3.1.9). Genes: pgi (IB211_00552c, A0A0S2W0Q8)
  alpha-D-glucose 6-phosphate = beta-D-fructose 6-phosphate [RHEA:11816]
Member: triose-phosphate isomerase (EC 5.3.1.1). Genes: tpiA (IB211_02698c, A0A0S2W6V5)
  D-glyceraldehyde 3-phosphate = dihydroxyacetone phosphate [RHEA:18585]
Member: L-serine ammonia-lyase (EC 4.3.1.17). Genes: IB211_00831c (A0A0S2W1P6)
  L-serine = pyruvate + NH4(+) [RHEA:19169]
Member: pyruvate carboxylase (EC 6.4.1.1). Genes: IB211_00758 (A0A0S2W1D6)
  hydrogencarbonate + pyruvate + ATP = oxaloacetate + ADP + phosphate + H(+) [RHEA:20844]
